Heme O biosynthesis in Achromobacter agilis

Class: Porphyrin-containing compound metabolism. Proteins placed by automatic annotation (unreviewed entries).

Sub-pathway: heme O from protoheme
Step 1 of 1: heme o synthase (EC 2.5.1.141). Genes: ctaB (AGI3411_04184, A0A446CNJ3)
  heme b + (2E,6E)-farnesyl diphosphate + H2O = Fe(II)-heme o + diphosphate [RHEA:28070]
